One subsystem of EMBL GEMs Chamaesiphon minutus PCC 6605, a genome-scale metabolic model of Chamaesiphon minutus PCC 6605: 121 reactions and 50 genes.
The model file names no subsystems; reactions are grouped by the subsystem or pathway that their identifiers have in BiGG, VMH, KEGG or MetaCyc, so a group may be only a fragment of its pathway.

1. 3-oxoacyl-[acyl-carrier-protein] reductase (n-C4:0), EC 1.1.1.100
   Acetoacetyl-ACP + H+ + NADPH <-> (3R)-3-Hydroxyacyl-[acyl-carrier protein] + NADP+  (cytosol)
   Genes: WP_015158020.1 or WP_015158499.1 or WP_015328848.1 or WP_015328904.1 or WP_015328908.1

2. 3-hydroxyacyl-[acyl-carrier-protein] dehydratase (n-C4:0), EC 4.2.1.58
   (3R)-3-Hydroxyacyl-[acyl-carrier protein] -> But-2-enoyl-[acyl-carrier protein] + H2O  (cytosol)
   Genes: WP_015160680.1

3. Enoyl-[acyl-carrier-protein] reductase (NADPH) (n-C4:0), EC 2.3.1.86
   But-2-enoyl-[acyl-carrier protein] + H+ + NADPH -> Butyryl-ACP (n-C4:0ACP) + NADP+  (cytosol)
   Genes: WP_015157825.1

4. 3-oxoacyl-[acyl-carrier-protein] synthase (n-C6:0), EC 2.3.1.86
   Butyryl-ACP (n-C4:0ACP) + H+ + Malonyl-[acyl-carrier protein] -> 3-Oxohexanoyl-[acyl-carrier protein] + Acyl carrier protein + CO2  (cytosol)
   Genes: WP_015157507.1 or WP_015158282.1 or WP_015159767.1 or WP_015159818.1

5. 3-oxoacyl-[acyl-carrier-protein] reductase (n-C6:0), EC 2.3.1.86
   3-Oxohexanoyl-[acyl-carrier protein] + H+ + NADPH <-> (R)-3-Hydroxyhexanoyl-[acyl-carrier protein] + NADP+  (cytosol)
   Genes: WP_015158020.1 or WP_015158499.1 or WP_015328848.1 or WP_015328904.1 or WP_015328908.1

6. 3-hydroxyacyl-[acyl-carrier-protein] dehydratase (n-C6:0), EC 4.2.1.59
   (R)-3-Hydroxyhexanoyl-[acyl-carrier protein] -> H2O + Trans-Hex-2-enoyl-[acyl-carrier protein]  (cytosol)
   Genes: WP_015160680.1

7. Enoyl-[acyl-carrier-protein] reductase (NADPH) (n-C6:0), EC 2.3.1.86
   H+ + NADPH + Trans-Hex-2-enoyl-[acyl-carrier protein] -> Hexanoyl-ACP (n-C6:0ACP) + NADP+  (cytosol)
   Genes: WP_015157825.1

8. 3-oxoacyl-[acyl-carrier-protein] synthase (n-C8:0), EC 2.3.1.86
   H+ + Hexanoyl-ACP (n-C6:0ACP) + Malonyl-[acyl-carrier protein] -> 3-Oxooctanoyl-[acyl-carrier protein] + Acyl carrier protein + CO2  (cytosol)
   Genes: WP_015157507.1 or WP_015158282.1 or WP_015159767.1 or WP_015159818.1

9. 3-oxoacyl-[acyl-carrier-protein] reductase (n-C8:0), EC 2.3.1.86
   3-Oxooctanoyl-[acyl-carrier protein] + H+ + NADPH <-> (R)-3-Hydroxyoctanoyl-[acyl-carrier protein] + NADP+  (cytosol)
   Genes: WP_015158020.1 or WP_015158499.1 or WP_015328848.1 or WP_015328904.1 or WP_015328908.1

10. 3-hydroxyacyl-[acyl-carrier-protein] dehydratase (n-C8:0), EC 4.2.1.59
   (R)-3-Hydroxyoctanoyl-[acyl-carrier protein] -> H2O + Trans-Oct-2-enoyl-[acyl-carrier protein]  (cytosol)
   Genes: WP_015160680.1

11. Enoyl-[acyl-carrier-protein] reductase (NADPH) (n-C8:0), EC 2.3.1.86
   H+ + NADPH + Trans-Oct-2-enoyl-[acyl-carrier protein] -> NADP+ + Octanoyl-ACP (n-C8:0ACP)  (cytosol)
   Genes: WP_015157825.1

12. 3-oxoacyl-[acyl-carrier-protein] synthase (n-C10:0), EC 2.3.1.86
   H+ + Malonyl-[acyl-carrier protein] + Octanoyl-ACP (n-C8:0ACP) -> 3-Oxodecanoyl-[acyl-carrier protein] + Acyl carrier protein + CO2  (cytosol)
   Genes: WP_015157507.1 or WP_015158282.1 or WP_015159767.1 or WP_015159818.1

13. 3-oxoacyl-[acyl-carrier-protein] reductase (n-C10:0), EC 2.3.1.86
   3-Oxodecanoyl-[acyl-carrier protein] + H+ + NADPH <-> (R)-3-Hydroxydecanoyl-[acyl-carrier protein] + NADP+  (cytosol)
   Genes: WP_015158020.1 or WP_015158499.1 or WP_015328848.1 or WP_015328904.1 or WP_015328908.1

14. 3-hydroxyacyl-[acyl-carrier-protein] dehydratase (n-C10:0), EC 4.2.1.59
   (R)-3-Hydroxydecanoyl-[acyl-carrier protein] -> H2O + Trans-Dec-2-enoyl-[acyl-carrier protein]  (cytosol)
   Genes: WP_015160680.1

15. Enoyl-[acyl-carrier-protein] reductase (NADPH) (n-C10:0), EC 2.3.1.86
   H+ + NADPH + Trans-Dec-2-enoyl-[acyl-carrier protein] -> Decanoyl-ACP (n-C10:0ACP) + NADP+  (cytosol)
   Genes: WP_015157825.1

16. 3-oxoacyl-[acyl-carrier-protein] synthase (n-C12:0), EC 2.3.1.86
   Decanoyl-ACP (n-C10:0ACP) + H+ + Malonyl-[acyl-carrier protein] -> 3-Oxododecanoyl-[acyl-carrier protein] + Acyl carrier protein + CO2  (cytosol)
   Genes: WP_015157507.1 or WP_015158282.1 or WP_015159767.1 or WP_015159818.1

17. 3-oxoacyl-[acyl-carrier-protein] reductase (n-C12:0), EC 2.3.1.86
   3-Oxododecanoyl-[acyl-carrier protein] + H+ + NADPH <-> (R)-3-Hydroxydodecanoyl-[acyl-carrier protein] + NADP+  (cytosol)
   Genes: WP_015158020.1 or WP_015158499.1 or WP_015328848.1 or WP_015328904.1 or WP_015328908.1

18. 3-hydroxyacyl-[acyl-carrier-protein] dehydratase (n-C12:0), EC 4.2.1.59
   (R)-3-Hydroxydodecanoyl-[acyl-carrier protein] -> H2O + Trans-Dodec-2-enoyl-[acyl-carrier protein]  (cytosol)
   Genes: WP_015160680.1

19. Enoyl-[acyl-carrier-protein] reductase (NADPH) (n-C12:0), EC 2.3.1.86
   H+ + NADPH + Trans-Dodec-2-enoyl-[acyl-carrier protein] -> Dodecanoyl-ACP (n-C12:0ACP) + NADP+  (cytosol)
   Genes: WP_015157825.1

20. 3-oxoacyl-[acyl-carrier-protein] synthase (n-C14:0), EC 2.3.1.86
   Dodecanoyl-ACP (n-C12:0ACP) + H+ + Malonyl-[acyl-carrier protein] -> 3-Oxotetradecanoyl-[acyl-carrier protein] + Acyl carrier protein + CO2  (cytosol)
   Genes: WP_015157507.1 or WP_015158282.1 or WP_015159767.1 or WP_015159818.1

21. 3-oxoacyl-[acyl-carrier-protein] reductase (n-C14:0), EC 2.3.1.86
   3-Oxotetradecanoyl-[acyl-carrier protein] + H+ + NADPH <-> (R)-3-Hydroxytetradecanoyl-[acyl-carrier protein] + NADP+  (cytosol)
   Genes: WP_015158020.1 or WP_015158499.1 or WP_015328848.1 or WP_015328904.1 or WP_015328908.1

22. 3-hydroxyacyl-[acyl-carrier-protein] dehydratase (n-C14:0), EC 4.2.1.59
   (R)-3-Hydroxytetradecanoyl-[acyl-carrier protein] -> H2O + Trans-Tetradec-2-enoyl-[acyl-carrier protein]  (cytosol)
   Genes: WP_015160680.1

23. Enoyl-[acyl-carrier-protein] reductase (NADPH) (n-C14:0), EC 2.3.1.86
   H+ + NADPH + Trans-Tetradec-2-enoyl-[acyl-carrier protein] -> Myristoyl-ACP (n-C14:0ACP) + NADP+  (cytosol)
   Genes: WP_015157825.1

24. 3-oxoacyl-[acyl-carrier-protein] synthase (n-C16:0), EC 2.3.1.86
   H+ + Malonyl-[acyl-carrier protein] + Myristoyl-ACP (n-C14:0ACP) -> 3-Oxohexadecanoyl-[acyl-carrier protein] + Acyl carrier protein + CO2  (cytosol)
   Genes: WP_015157507.1 or WP_015158282.1 or WP_015159767.1 or WP_015159818.1

25. 3-oxoacyl-[acyl-carrier-protein] reductase (n-C16:0), EC 2.3.1.86
   3-Oxohexadecanoyl-[acyl-carrier protein] + H+ + NADPH <-> R-3-hydroxypalmitoyl-[acyl-carrier protein] + NADP+  (cytosol)
   Genes: WP_015158020.1 or WP_015158499.1 or WP_015328848.1 or WP_015328904.1 or WP_015328908.1

26. 3-hydroxyacyl-[acyl-carrier-protein] dehydratase (n-C16:0), EC 4.2.1.59
   R-3-hydroxypalmitoyl-[acyl-carrier protein] -> H2O + Trans-Hexadec-2-enoyl-[acyl-carrier protein]  (cytosol)
   Genes: WP_015160680.1

27. Enoyl-[acyl-carrier-protein] reductase (NADPH) (n-C16:0), EC 1.3.1.10
   H+ + NADPH + Trans-Hexadec-2-enoyl-[acyl-carrier protein] -> NADP+ + Palmitoyl-ACP (n-C16:0ACP)  (cytosol)
   Genes: WP_015157825.1

28. 3-oxoacyl-[acyl-carrier-protein] synthase (n-C18:0), EC 2.3.1.41
   H+ + Malonyl-[acyl-carrier protein] + Palmitoyl-ACP (n-C16:0ACP) -> 3-Oxooctadecanoyl-[acyl-carrier protein] + Acyl carrier protein + CO2  (cytosol)
   Genes: WP_015157507.1 or WP_015158282.1 or WP_015159767.1 or WP_015159818.1

29. 3-oxoacyl-[acyl-carrier-protein] reductase (n-C18:0), EC 1.1.1.100
   3-Oxooctadecanoyl-[acyl-carrier protein] + H+ + NADPH <-> (R)-3-Hydroxyoctadecanoyl-[acyl-carrier protein] + NADP+  (cytosol)
   Genes: WP_015158020.1 or WP_015158499.1 or WP_015328848.1 or WP_015328904.1 or WP_015328908.1

30. 3-hydroxyacyl-[acyl-carrier-protein] dehydratase (n-C18:0), EC 4.2.1.61
   (R)-3-Hydroxyoctadecanoyl-[acyl-carrier protein] -> H2O + Trans-octadec-2-enoyl-[acyl-carrier protein]  (cytosol)
   Genes: WP_015160680.1

31. Enoyl-[acyl-carrier-protein] reductase (NADPH) (n-C18:0), EC 1.3.1.10
   H+ + NADPH + Trans-octadec-2-enoyl-[acyl-carrier protein] -> NADP+ + Octadecanoyl-ACP (n-C18:0ACP)  (cytosol)
   Genes: WP_015157825.1

32. Acyl-[acyl-carrier-protein] synthetase (n-C14:0), EC 6.2.1.20
   Acyl carrier protein + ATP + Tetradecanoate (n-C14:0) -> AMP + Myristoyl-ACP (n-C14:0ACP) + Diphosphate  (cytosol)
   Genes: WP_015162539.1

33. Fatty-acyl-ACP hydrolase, EC 3.1.2.14
   H2O + Myristoyl-ACP (n-C14:0ACP) -> Acyl carrier protein + H+ + Tetradecanoate (n-C14:0)  (cytosol)
   Genes: WP_015157611.1

34. Acyl-[acyl-carrier-protein] synthetase  (n-C14:1), EC 6.2.1.20
   Acyl carrier protein + ATP + Tetradecenoate (n-C14:1) -> AMP + Diphosphate + Cis-tetradec-7-enoyl-[acyl-carrier protein] (n-C14:1)  (cytosol)
   Genes: WP_015162539.1

35. 3-oxoacyl-[acyl-carrier-protein] synthase (n-C16:1), EC 2.3.1.41
   H+ + Malonyl-[acyl-carrier protein] + Cis-tetradec-7-enoyl-[acyl-carrier protein] (n-C14:1) -> 3-oxo-cis-palm-9-eoyl-[acyl-carrier protein] + Acyl carrier protein + CO2  (cytosol)
   Genes: WP_015157507.1 or WP_015158282.1 or WP_015159767.1 or WP_015159818.1

36. 3-oxoacyl-[acyl-carrier-protein] reductase (n-C16:1), EC 1.1.1.100
   3-oxo-cis-palm-9-eoyl-[acyl-carrier protein] + H+ + NADPH -> (R)-3-hydroxy-cis-palm-9-eoyl-[acyl-carrier protein] + NADP+  (cytosol)
   Genes: WP_015158020.1 or WP_015158499.1 or WP_015328848.1 or WP_015328904.1 or WP_015328908.1

37. 3-hydroxyacyl-[acyl-carrier-protein] dehydratase (n-C16:1), EC 4.2.1.61
   (R)-3-hydroxy-cis-palm-9-eoyl-[acyl-carrier protein] -> H2O + Trans-3-cis-9-palmitoleoyl-[acyl-carrier protein]  (cytosol)
   Genes: WP_015160680.1

38. Enoyl-[acyl-carrier-protein] reductase (NADPH) (n-C16:1), EC 1.3.1.10
   H+ + NADPH + Trans-3-cis-9-palmitoleoyl-[acyl-carrier protein] -> Cis-hexadec-9-enoyl-[acyl-carrier protein] (n-C16:1) + NADP+  (cytosol)
   Genes: WP_015157825.1

39. 3-oxoacyl-[acyl-carrier-protein] synthase (n-C18:1), EC 2.3.1.179
   H+ + Cis-hexadec-9-enoyl-[acyl-carrier protein] (n-C16:1) + Malonyl-[acyl-carrier protein] -> 3-oxo-cis-vacc-11-enoyl-[acyl-carrier protein] + Acyl carrier protein + CO2  (cytosol)
   Genes: WP_015157507.1 or WP_015158282.1 or WP_015159767.1 or WP_015159818.1

40. 3-oxoacyl-[acyl-carrier-protein] reductase (n-C18:1), EC 1.1.1.100
   3-oxo-cis-vacc-11-enoyl-[acyl-carrier protein] + H+ + NADPH -> (R)-3-hydroxy-cis-vacc-11-enoyl-[acyl-carrier protein] + NADP+  (cytosol)
   Genes: WP_015158020.1 or WP_015158499.1 or WP_015328848.1 or WP_015328904.1 or WP_015328908.1

41. 3-hydroxyacyl-[acyl-carrier-protein] dehydratase (n-C18:1), EC 4.2.1.61
   (R)-3-hydroxy-cis-vacc-11-enoyl-[acyl-carrier protein] -> H2O + Trans-3-cis-11-vacceoyl-[acyl-carrier protein]  (cytosol)
   Genes: WP_015160680.1

42. Enoyl-[acyl-carrier-protein] reductase (NADPH) (n-C18:1), EC 1.3.1.10
   H+ + NADPH + Trans-3-cis-11-vacceoyl-[acyl-carrier protein] -> NADP+ + Cis-octadec-11-enoyl-[acyl-carrier protein] (n-C18:1)  (cytosol)
   Genes: WP_015157825.1

43. Acyl-[acyl-carrier-protein] synthetase  (n-C16:0), EC 6.2.1.20
   Acyl carrier protein + ATP + Hexadecanoate (n-C16:0) -> AMP + Palmitoyl-ACP (n-C16:0ACP) + Diphosphate  (cytosol)
   Genes: WP_015162539.1

44. Fatty-acyl-ACP hydrolase, EC 3.1.2.14
   H2O + Palmitoyl-ACP (n-C16:0ACP) -> Acyl carrier protein + H+ + Hexadecanoate (n-C16:0)  (cytosol)
   Genes: WP_015157611.1

45. Acyl-[acyl-carrier-protein] synthetase  (n-C16:1)
   Acyl carrier protein + ATP + Hexadecenoate (n-C16:1) -> AMP + Cis-hexadec-9-enoyl-[acyl-carrier protein] (n-C16:1) + Diphosphate  (cytosol)
   Genes: WP_015162539.1

46. Fatty-acyl-ACP hydrolase, EC 3.1.2.14
   H2O + Cis-hexadec-9-enoyl-[acyl-carrier protein] (n-C16:1) -> Acyl carrier protein + H+ + Hexadecenoate (n-C16:1)  (cytosol)
   Genes: WP_015157611.1

47. Acyl-[acyl-carrier-protein] synthetase  (n-C18:1)
   Acyl carrier protein + ATP + Octadecenoate (n-C18:1) -> AMP + Cis-octadec-11-enoyl-[acyl-carrier protein] (n-C18:1) + Diphosphate  (cytosol)
   Genes: WP_015162539.1

48. Acyl-[acyl-carrier-protein] synthetase  (n-C18:0), EC 6.2.1.20
   Acyl carrier protein + ATP + Octadecanoate (n-C18:0) -> AMP + Octadecanoyl-ACP (n-C18:0ACP) + Diphosphate  (cytosol)
   Genes: WP_015162539.1

49. Acyl-[acyl-carrier-protein] synthetase  (n-C12:0), EC 6.2.1.
   Acyl carrier protein + ATP + Dodecanoate (n-C12:0) -> AMP + Dodecanoyl-ACP (n-C12:0ACP) + Diphosphate  (cytosol)
   Genes: WP_015162539.1

50. Fatty-acyl-ACP hydrolase, EC 3.1.2.21
   Dodecanoyl-ACP (n-C12:0ACP) + H2O -> Acyl carrier protein + Dodecanoate (n-C12:0) + H+  (cytosol)
   Genes: WP_015157611.1

51. Acyl-[acyl-carrier-protein] synthetase  (n-C10:0), EC 6.2.1.20
   Acyl carrier protein + ATP + Decanoate (n-C10:0) -> AMP + Decanoyl-ACP (n-C10:0ACP) + Diphosphate  (cytosol)
   Genes: WP_015162539.1

52. Fatty-acyl-ACP hydrolase, EC 3.1.2.21
   Decanoyl-ACP (n-C10:0ACP) + H2O -> Acyl carrier protein + Decanoate (n-C10:0) + H+  (cytosol)
   Genes: WP_015157611.1

53. Acyl-[acyl-carrier-protein] synthetase  (n-C8:0), EC 6.2.1.
   Acyl carrier protein + ATP + Octanoate (n-C8:0) -> AMP + Octanoyl-ACP (n-C8:0ACP) + Diphosphate  (cytosol)
   Genes: WP_015162539.1

54. Fatty-acyl-ACP hydrolase, EC 3.1.2.21
   H2O + Octanoyl-ACP (n-C8:0ACP) -> Acyl carrier protein + H+ + Octanoate (n-C8:0)  (cytosol)
   Genes: WP_015157611.1

55. Fatty-acyl-ACP hydrolase, EC 3.1.2.14
   H2O + Cis-tetradec-7-enoyl-[acyl-carrier protein] (n-C14:1) -> Acyl carrier protein + H+ + Tetradecenoate (n-C14:1)  (cytosol)
   Genes: WP_015157611.1

56. Trans-2-decenoyl-ACP isomerase
   Trans-Dec-2-enoyl-[acyl-carrier protein] <-> Cis-dec-3-enoyl-[acyl-carrier protein] (n-C10:1)  (cytosol)

57. 3-oxoacyl-[acyl-carrier-protein] synthase (n-C12:1), EC 2.3.1.41
   Cis-dec-3-enoyl-[acyl-carrier protein] (n-C10:1) + H+ + Malonyl-[acyl-carrier protein] -> 3-oxo-cis-dodec-5-enoyl-[acyl-carrier protein] + Acyl carrier protein + CO2  (cytosol)
   Genes: WP_015157507.1 or WP_015158282.1 or WP_015159767.1 or WP_015159818.1

58. 3-oxoacyl-[acyl-carrier-protein] reductase (n-C12:1), EC 1.1.1.100
   3-oxo-cis-dodec-5-enoyl-[acyl-carrier protein] + H+ + NADPH -> (R)-3-hydroxy-cis-dodec-5-enoyl-[acyl-carrier protein] + NADP+  (cytosol)
   Genes: WP_015158020.1 or WP_015158499.1 or WP_015328848.1 or WP_015328904.1 or WP_015328908.1

59. 3-hydroxyacyl-[acyl-carrier-protein] dehydratase (n-C12:1), EC 4.2.1.61
   (R)-3-hydroxy-cis-dodec-5-enoyl-[acyl-carrier protein] -> H2O + Trans-3-cis-5-dodecenoyl-[acyl-carrier protein]  (cytosol)
   Genes: WP_015160680.1

60. Enoyl-[acyl-carrier-protein] reductase (NADPH) (n-C12:1), EC 1.3.1.10
   H+ + NADPH + Trans-3-cis-5-dodecenoyl-[acyl-carrier protein] -> Cis-dodec-5-enoyl-[acyl-carrier protein] (n-C12:1) + NADP+  (cytosol)
   Genes: WP_015157825.1

61. 3-oxoacyl-[acyl-carrier-protein] synthase (n-C14:1), EC 2.3.1.41
   Cis-dodec-5-enoyl-[acyl-carrier protein] (n-C12:1) + H+ + Malonyl-[acyl-carrier protein] -> 3-oxo-cis-myristol-7-eoyl-[acyl-carrier protein] + Acyl carrier protein + CO2  (cytosol)
   Genes: WP_015157507.1 or WP_015158282.1 or WP_015159767.1 or WP_015159818.1

62. 3-oxoacyl-[acyl-carrier-protein] reductase (n-C14:1), EC 1.1.1.100
   3-oxo-cis-myristol-7-eoyl-[acyl-carrier protein] + H+ + NADPH -> (R)-3-hydroxy-cis-myristol-7-eoyl-[acyl-carrier protein] + NADP+  (cytosol)
   Genes: WP_015158020.1 or WP_015158499.1 or WP_015328848.1 or WP_015328904.1 or WP_015328908.1

63. 3-hydroxyacyl-[acyl-carrier-protein] dehydratase (n-C14:1), EC 4.2.1.61
   (R)-3-hydroxy-cis-myristol-7-eoyl-[acyl-carrier protein] -> H2O + Trans-3-cis-7-myristoleoyl-[acyl-carrier protein]  (cytosol)
   Genes: WP_015160680.1

64. Enoyl-[acyl-carrier-protein] reductase (NADPH) (n-C14:1), EC 1.3.1.10
   H+ + NADPH + Trans-3-cis-7-myristoleoyl-[acyl-carrier protein] -> NADP+ + Cis-tetradec-7-enoyl-[acyl-carrier protein] (n-C14:1)  (cytosol)
   Genes: WP_015157825.1

65. D-alanine-D-alanine ligase (reversible), EC 6.3.2.4
   2 D-Alanine + ATP <-> ADP + D-Alanyl-D-alanine + H+ + Phosphate  (cytosol)
   Genes: WP_015159155.1 or WP_015160004.1 or WP_015160820.1 or WP_015161756.1

66. UDP-N-acetylmuramoyl-L-alanyl-D-glutamyl-meso-2,6-diaminopimeloyl-D-alanyl-D-alanine synthetase, EC 6.3.2.10
   D-Alanyl-D-alanine + ATP + UDP-N-acetylmuramoyl-L-alanyl-D-gamma-glutamyl-meso-2,6-diaminopimelate -> ADP + H+ + Phosphate + UDP-N-acetylmuramoyl-L-alanyl-D-glutamyl-meso-2,6-diaminopimeloyl-D-alanyl-D-alanine  (cytosol)
   Genes: WP_015160878.1

67. Phospho-N-acetylmuramoyl-pentapeptide-transferase (meso-2,6-diaminopimelate), EC 2.7.8.13
   Undecaprenyl phosphate + UDP-N-acetylmuramoyl-L-alanyl-D-glutamyl-meso-2,6-diaminopimeloyl-D-alanyl-D-alanine -> Undecaprenyl-diphospho-N-acetylmuramoyl-L-alanyl-D-glutamyl-meso-2,6-diaminopimeloyl-D-alanyl-D-alanine + UMP  (cytosol)
   Genes: WP_015158217.1

68. UDP-N-acetylglucosamine-N-acetylmuramyl-(pentapeptide)pyrophosphoryl-undecaprenol N-acetylglucosamine transferase, EC 2.4.1.227
   UDP-N-acetyl-D-glucosamine + Undecaprenyl-diphospho-N-acetylmuramoyl-L-alanyl-D-glutamyl-meso-2,6-diaminopimeloyl-D-alanyl-D-alanine -> H+ + Undecaprenyl-diphospho-N-acetylmuramoyl-(N-acetylglucosamine)-L-ala-D-glu-meso-2,6-diaminopimeloyl-D-ala-D-ala + UDP  (cytosol)
   Genes: WP_015161460.1

69. Ethanolamine ammonia-lyase, EC 4.3.1.7
   Ethanolamine -> Acetaldehyde + Ammonium  (cytosol)

70. Fatty-acid-CoA ligase (decanoate transport via vectoral Co-A coupling)
   ATP [cytosol] + CoA [cytosol] + Decanoate (n-C10:0) [periplasm] + H+ [periplasm] -> AMP [cytosol] + Decanoyl-CoA (n-C10:0CoA) [cytosol] + H+ [cytosol] + Diphosphate [cytosol]
   Genes: WP_015158663.1

71. Fatty-acid-CoA thioesterase (decanoate), EC 3.1.2.2
   Decanoyl-CoA (n-C10:0CoA) + H2O -> CoA + Decanoate (n-C10:0) + H+  (cytosol)

72. Fatty-acid-CoA ligase (dodecanoate transport via vectoral Co-A coupling)
   ATP [cytosol] + CoA [cytosol] + Dodecanoate (n-C12:0) [periplasm] + H+ [periplasm] -> AMP [cytosol] + Dodecanoyl-CoA (n-C12:0CoA) [cytosol] + H+ [cytosol] + Diphosphate [cytosol]
   Genes: WP_015158663.1

73. Fatty-acid-CoA thioesterase (dodecanoate), EC 3.1.2.2
   Dodecanoyl-CoA (n-C12:0CoA) + H2O -> CoA + Dodecanoate (n-C12:0) + H+  (cytosol)

74. Fatty-acid-CoA ligase (tetradecanoate transport via vectoral Co-A coupling)
   ATP [cytosol] + CoA [cytosol] + H+ [periplasm] + Tetradecanoate (n-C14:0) [periplasm] -> AMP [cytosol] + H+ [cytosol] + Diphosphate [cytosol] + Tetradecanoyl-CoA (n-C14:0CoA) [cytosol]
   Genes: WP_015158663.1

75. Fatty-acid-CoA thioesterase (tetradecanoate), EC 3.1.2.2
   H2O + Tetradecanoyl-CoA (n-C14:0CoA) -> CoA + H+ + Tetradecanoate (n-C14:0)  (cytosol)

76. Fatty-acid-CoA ligase (tetradecenoate transport via vectoral Co-A coupling)
   ATP [cytosol] + CoA [cytosol] + H+ [periplasm] + Tetradecenoate (n-C14:1) [periplasm] -> AMP [cytosol] + H+ [cytosol] + Diphosphate [cytosol] + Tetradecenoyl-CoA (n-C14:1CoA) [cytosol]
   Genes: WP_015158663.1

77. Fatty-acid-CoA thioesterase (tetradecenoate)
   H2O + Tetradecenoyl-CoA (n-C14:1CoA) -> CoA + H+ + Tetradecenoate (n-C14:1)  (cytosol)

78. Fatty-acid-CoA ligase (hexadecanoate transport via vectoral Co-A coupling)
   ATP [cytosol] + CoA [cytosol] + H+ [periplasm] + Hexadecanoate (n-C16:0) [periplasm] -> AMP [cytosol] + H+ [cytosol] + Palmitoyl-CoA (n-C16:0CoA) [cytosol] + Diphosphate [cytosol]
   Genes: WP_015158663.1

79. Fatty-acid-CoA thioesterase (hexadecanoate), EC 3.1.2.22
   H2O + Palmitoyl-CoA (n-C16:0CoA) -> CoA + H+ + Hexadecanoate (n-C16:0)  (cytosol)

80. Fatty-acid-CoA ligase (hexadecenoate transport via vectoral Co-A coupling)
   ATP [cytosol] + CoA [cytosol] + H+ [periplasm] + Hexadecenoate (n-C16:1) [periplasm] -> AMP [cytosol] + H+ [cytosol] + Hexadecenoyl-CoA (n-C16:1CoA) [cytosol] + Diphosphate [cytosol]
   Genes: WP_015158663.1

81. Fatty-acid-CoA thioesterase (hexadecenoate)
   H2O + Hexadecenoyl-CoA (n-C16:1CoA) -> CoA + H+ + Hexadecenoate (n-C16:1)  (cytosol)

82. Fatty-acid-CoA ligase (octadecanoate transport via vectoral Co-A coupling)
   ATP [cytosol] + CoA [cytosol] + H+ [periplasm] + Octadecanoate (n-C18:0) [periplasm] -> AMP [cytosol] + H+ [cytosol] + Diphosphate [cytosol] + Stearoyl-CoA (n-C18:0CoA) [cytosol]
   Genes: WP_015158663.1

83. Fatty-acid-CoA ligase (octadecenoate transport via vectoral Co-A coupling)
   ATP [cytosol] + CoA [cytosol] + H+ [periplasm] + Octadecenoate (n-C18:1) [periplasm] -> AMP [cytosol] + H+ [cytosol] + Octadecenoyl-CoA (n-C18:1CoA) [cytosol] + Diphosphate [cytosol]
   Genes: WP_015158663.1

84. Fatty-acid-CoA thioesterase (octadecenoate)
   H2O + Octadecenoyl-CoA (n-C18:1CoA) -> CoA + H+ + Octadecenoate (n-C18:1)  (cytosol)

85. Fatty-acid-CoA ligase (hexanoate transport via vectoral Co-A coupling)
   ATP [cytosol] + CoA [cytosol] + H+ [periplasm] + Hexanoate (n-C6:0) [periplasm] -> AMP [cytosol] + H+ [cytosol] + Hexanoyl-CoA (n-C6:0CoA) [cytosol] + Diphosphate [cytosol]
   Genes: WP_015158663.1

86. Fatty-acid-CoA thioesterase (hexanoate)
   H2O + Hexanoyl-CoA (n-C6:0CoA) -> CoA + H+ + Hexanoate (n-C6:0)  (cytosol)

87. Fatty-acid-CoA ligase (octanoate transport via vectoral Co-A coupling)
   ATP [cytosol] + CoA [cytosol] + H+ [periplasm] + Octanoate (n-C8:0) [periplasm] -> AMP [cytosol] + H+ [cytosol] + Octanoyl-CoA (n-C8:0CoA) [cytosol] + Diphosphate [cytosol]
   Genes: WP_015158663.1

88. Fatty-acid-CoA thioesterase (octanoate)
   H2O + Octanoyl-CoA (n-C8:0CoA) -> CoA + H+ + Octanoate (n-C8:0)  (cytosol)

89. Glucosamine-1-phosphate N-acetyltransferase, EC 2.3.1.157
   Acetyl-CoA + D-Glucosamine 1-phosphate -> N-Acetyl-D-glucosamine 1-phosphate + CoA + H+  (cytosol)
   Genes: WP_015160129.1

90. UDP-N-acetylglucosamine diphosphorylase, EC 2.7.7.23
   N-Acetyl-D-glucosamine 1-phosphate + H+ + UTP -> Diphosphate + UDP-N-acetyl-D-glucosamine  (cytosol)
   Genes: WP_015160129.1

91. UDP-N-acetylglucosamine 1-carboxyvinyltransferase, EC 2.5.1.7
   Phosphoenolpyruvate + UDP-N-acetyl-D-glucosamine -> Phosphate + UDP-N-acetyl-3-O-(1-carboxyvinyl)-D-glucosamine  (cytosol)
   Genes: WP_015157782.1

92. UDP-N-acetylenolpyruvoylglucosamine reductase, EC 1.3.1.98
   H+ + NADPH + UDP-N-acetyl-3-O-(1-carboxyvinyl)-D-glucosamine -> NADP+ + UDP-N-acetylmuramate  (cytosol)
   Genes: WP_041549818.1

93. UDP-N-acetylmuramoyl-L-alanine synthetase, EC 6.3.2.8
   L-Alanine + ATP + UDP-N-acetylmuramate -> ADP + H+ + Phosphate + UDP-N-acetylmuramoyl-L-alanine  (cytosol)
   Genes: WP_015161749.1

94. UDP-N-acetylmuramoyl-L-alanyl-D-glutamate synthetase, EC 6.3.2.9
   ATP + D-Glutamate + UDP-N-acetylmuramoyl-L-alanine -> ADP + H+ + Phosphate + UDP-N-acetylmuramoyl-L-alanyl-D-glutamate  (cytosol)
   Genes: WP_015157665.1

95. UDP-N-acetylmuramoyl-L-alanyl-D-glutamyl-meso-2,6-diaminopimelate synthetase, EC 6.3.2.13
   Meso-2,6-Diaminoheptanedioate + ATP + UDP-N-acetylmuramoyl-L-alanyl-D-glutamate -> ADP + H+ + Phosphate + UDP-N-acetylmuramoyl-L-alanyl-D-gamma-glutamyl-meso-2,6-diaminopimelate  (cytosol)
   Genes: WP_015161082.1 or WP_041548546.1

96. Alpha-D-glucose cytidylyltransferase, EC 2.7.7.33
   CTP + D-Glucose 1-phosphate + H+ <-> Diphosphate + CDP-glucose  (cytosol)
   Genes: WP_015160783.1

97. CDP glucose 4 6 dehydratase, EC 4.2.1.45
   CDP-glucose -> H2O + CDP-4-dehydro-6-deoxy-D-glucose  (cytosol)

98. CDP 4 dehydro 6 deoxyglucose reductase
   H+ + NADH + CDP-4-dehydro-6-deoxy-D-glucose -> H2O + NAD+ + CDP-4-dehydro-3-6-dideoxy-D-glucose  (cytosol)

99. CDP abequose synthase
   H+ + NADH + CDP-4-dehydro-3-6-dideoxy-D-glucose -> NAD+ + CDP-abequose  (cytosol)

100. Abequosyl transferase
   CDP-abequose + Undecaprenyl diphosphate galactose-rhamnose-mannose -> CDP + H+ + Undecaprenyl diphosphate galactose-rhamnose-mannose-abequose  (cytosol)

101. O-antigen Acetyl-Transferase
   Acetyl-CoA + Undecaprenyl diphosphate galactose-rhamnose-mannose-abequose -> CoA + Undecaprenyl diphosphate galactose-rhamnose-mannose-abequose-acetyl  (cytosol)

102. Glucose-1-phosphate thymidylyltransferase, EC 2.7.7.24
   DTTP + D-Glucose 1-phosphate + H+ -> DTDPglucose + Diphosphate  (cytosol)
   Genes: WP_015160385.1 or WP_015160783.1 or WP_015161706.1

103. DTDPglucose 4,6-dehydratase, EC 4.2.1.46
   DTDPglucose -> DTDP-4-dehydro-6-deoxy-D-glucose + H2O  (cytosol)
   Genes: WP_015159875.1 or WP_015160384.1 or WP_015160784.1 or WP_015161703.1 or WP_015162401.1

104. DTDP-4-dehydrorhamnose 3,5-epimerase, EC 5.1.3.13
   DTDP-4-dehydro-6-deoxy-D-glucose -> DTDP-4-dehydro-6-deoxy-L-mannose  (cytosol)
   Genes: WP_015160386.1 or WP_015162404.1

105. DTDP-4-dehydrorhamnose reductase, EC 1.1.1.133
   DTDP-4-dehydro-6-deoxy-L-mannose + H+ + NADPH -> DTDP-L-rhamnose + NADP+  (cytosol)
   Genes: WP_015158158.1 or WP_015160805.1

106. Rhamnosyl transferase
   DTDP-L-rhamnose + Undecaprenyl diphosphate galactose -> DTDP + H+ + Undecaprenyl diphosphate galactose-rhamnose  (cytosol)

107. Mannosyl transferase
   GDP-D-mannose + Undecaprenyl diphosphate galactose-rhamnose -> GDP + H+ + Undecaprenyl diphosphate galactose-rhamnose-mannose  (cytosol)

108. Glutamine-fructose-6-phosphate transaminase, EC 2.6.1.16
   D-Fructose 6-phosphate + L-Glutamine -> D-Glucosamine 6-phosphate + L-Glutamate  (cytosol)
   Genes: WP_015160555.1

109. Phosphoglucosamine mutase, EC 5.4.2.10
   D-Glucosamine 1-phosphate <-> D-Glucosamine 6-phosphate  (cytosol)
   Genes: WP_015160691.1

110. Glutamate racemase, EC 5.1.1.3
   D-Glutamate <-> L-Glutamate  (cytosol)
   Genes: WP_015161191.1

111. Myo-inositol 1-phosphatase, EC 3.1.3.25
   H2O + 1D-myo-Inositol 1-phosphate -> Myo-Inositol + Phosphate  (cytosol)
   Genes: WP_015161231.1

112. Murein polymerizing transglycosylase
   2 Undecaprenyl-diphospho-N-acetylmuramoyl-(N-acetylglucosamine)-L-ala-D-glu-meso-2,6-diaminopimeloyl-D-ala-D-ala -> 2 H+ + Two linked disacharide pentapeptide murein units (uncrosslinked, middle of chain) + 2 Undecaprenyl diphosphate  (extracellular space)
   Genes: WP_041550563.1

113. Murein crosslinking transpeptidase 1A:(A2pm->D-ala) (periplasm)
   Two linked disacharide pentapeptide murein units (uncrosslinked, middle of chain) -> D-Alanine + Two disacharide linked murein units, pentapeptide crosslinked tetrapeptide (A2pm->D-ala) (middle of chain)  (extracellular space)
   Genes: WP_041550563.1

114. Murein crosslinking transpeptidase 1B:(A2pm->A2pm) (periplasm)
   Two linked disacharide pentapeptide murein units (uncrosslinked, middle of chain) -> D-Alanyl-D-alanine + Two disacharide linked murein units, pentapeptide corsslinked tripeptide (A2pm->A2pm) (middle of chain)  (extracellular space)
   Genes: WP_041550563.1

115. Murein polymerizing transglycosylase 2 (three linked units)
   Two linked disacharide pentapeptide murein units (uncrosslinked, middle of chain) + Undecaprenyl-diphospho-N-acetylmuramoyl-(N-acetylglucosamine)-L-ala-D-glu-meso-2,6-diaminopimeloyl-D-ala-D-ala -> H+ + Three linked disacharide pentapeptide murein units (uncrosslinked, middle of chain) + Undecaprenyl diphosphate  (extracellular space)
   Genes: WP_041550563.1

116. Murein crosslinking transpeptidase 1A:(A2pm->D-ala) (periplasm)
   Three linked disacharide pentapeptide murein units (uncrosslinked, middle of chain) -> 2 D-Alanine + Three disacharide linked murein units (pentapeptide crosslinked tetrapeptide (A2pm->D-ala) tetrapeptide corsslinked tetrapeptide (A2pm->D-ala)) (middle of chain)  (extracellular space)
   Genes: WP_041550563.1

117. Undecaprenyl-diphosphatase
   H2O + Undecaprenyl diphosphate -> H+ + Phosphate + Undecaprenyl phosphate  (cytosol)
   Genes: WP_015159191.1

118. Undecaprenol-phosphate galactosephosphotransferase
   2 H+ + Undecaprenyl phosphate + UDPgalactose -> UMP + Undecaprenyl diphosphate galactose  (cytosol)

119. UDPglucose 6-dehydrogenase, EC 1.1.1.22
   H2O + 2 NAD+ + UDPglucose -> 3 H+ + 2 NADH + UDP-D-glucuronate  (cytosol)
   Genes: WP_015157788.1 or WP_015159673.1

120. GDP-mannose phyrophosphatase, EC 3.6.1.21
   GDP-D-mannose + H2O -> GMP + 2 H+ + D-Mannose 1-phosphate  (cytosol)

121. Mannose-1-phosphate guanylyltransferase (GDP), EC 2.7.7.22
   GDP + H+ + D-Mannose 1-phosphate -> GDP-D-mannose + Phosphate  (cytosol)
   Genes: WP_015157976.1 or WP_015160489.1

Genes: WP_015160680.1, WP_015158020.1, WP_015158499.1, WP_015328848.1, WP_015328904.1, WP_015328908.1, WP_015157507.1, WP_015158282.1, WP_015159767.1, WP_015159818.1, WP_015162539.1, WP_015159155.1, WP_015160004.1, WP_015160820.1, WP_015161756.1, WP_015157825.1, WP_015157611.1, WP_015158663.1, WP_015160129.1, WP_015160783.1, WP_015160385.1, WP_015161706.1, WP_015160555.1, WP_015161191.1, WP_015157976.1, WP_015160489.1, WP_041550563.1, WP_015161231.1, WP_015158217.1, WP_015160691.1, WP_015160386.1, WP_015162404.1, WP_015158158.1, WP_015160805.1, WP_015159875.1, WP_015160384.1, WP_015160784.1, WP_015161703.1, WP_015162401.1, WP_015161082.1, WP_041548546.1, WP_015157782.1, WP_015161460.1, WP_015157665.1, WP_015161749.1, WP_041549818.1, WP_015159191.1, WP_015157788.1, WP_015159673.1, WP_015160878.1

Subsystem: Cell Envelope Biosynthesis